EMBL GEMs Altererythrobacter xiamenensis CGMCC 1 12494: Methylglyoxal Metabolism
Organism: Altererythrobacter xiamenensis CGMCC 1 12494
5 reactions and 7 genes.
The model file names no subsystems; reactions are grouped by the subsystem or pathway that their identifiers have in BiGG, VMH, KEGG or MetaCyc, so a group may be only a fragment of its pathway.

1. Methylglyoxal synthase (MGSA), EC 4.2.3.3
   Dihydroxyacetone phosphate => Methylglyoxal + Phosphate  (cytosol)
   Genes: WP_086436379.1 (can also be spontaneous)

2. Aldose reductase (methylglyoxal) (ALR2), EC 1.1.1.-
   H+ + Methylglyoxal + NADPH => Acetol + NADP+  (cytosol)
   Genes: WP_086436476.1 or WP_086438217.1

3. L-Lactaldehyde:NADP+ 1-oxidoreductase (LALDO3), EC 1.2.1.49
   H+ + Methylglyoxal + NADPH => L-Lactaldehyde + NADP+  (cytosol)
   Genes: WP_086438337.1

4. Lactoylglutathione lyase (LGTHL), EC 4.4.1.5
   Reduced glutathione + Methylglyoxal => (R)-S-Lactoylglutathione  (cytosol)
   Genes: WP_086436603.1 or WP_086438042.1

5. Hydroxyacylglutathione hydrolase (GLYOX), EC 3.1.2.6
   H2O + (R)-S-Lactoylglutathione => Reduced glutathione + H+ + D-Lactate  (cytosol)
   Genes: WP_086438098.1

Genes: WP_086436476.1, WP_086438217.1, WP_086438098.1, WP_086438337.1, WP_086436603.1, WP_086438042.1, WP_086436379.1